Valine Biosynthesis (SMP0394713, PW404967)

Organism: Desulfovibrio sp. 3_1_syn3
Category: Metabolite Pathway / Metabolic
Propagated by homology from SMP0000832

Compounds and other labels in the diagram:
(R)-2,3-Dihydroxy-isovalerate; (S)-2-Acetolactate; Isovaleric acid; L-Glutamic acid; L-Valine; NADP; NADPH; Oxoglutaric acid; Pyruvic acid

Description:
The pathway of valine biosynthesis starts with pyruvic acid interacting with a hydrogen ion through a acetolactate synthase / acetohydroxybutanoate synthase or a acetohydroxybutanoate synthase / acetolactate synthase resulting in the release of carbon dioxide and (S)-2-acetolactate. The latter compound then interacts with a hydrogen ion through an NADPH driven acetohydroxy acid isomeroreductase resulting in the release of a NADP and an (R) 2,3-dihydroxy-3-methylvalerate. The latter compound is then dehydrated by a dihydroxy acid dehydratase resulting in the release of water and isovaleric acid. Isovaleric acid interacts with an L-glutamic acid through a Valine Transaminase resulting in a oxoglutaric acid and an L-valine. L-valine is then transported into the periplasmic space through a L-valine efflux transporter.